Organism: Asparagus officinalis
Source: MapMan bin assignment (PLAZA 5.0)

Cyclin component (1):
evm.TU.AsparagusV1_05.2103.V1.1

Component (1):
evm.TU.AsparagusV1_07.1796.V1.1

Scaffolding component TFB3 (1):
evm.TU.AsparagusV1_02.907.V1.1

MapMan bin: RNA biosynthesis > RNA polymerase II-dependent transcription > transcription initiation > TFIIh basal transcription factor complex > CAK kinase module
Identifier: 15.3.3.5.2
Parent bin: RNA biosynthesis > RNA polymerase II-dependent transcription > transcription initiation > TFIIh basal transcription factor complex
Child terms with annotated genes: RNA biosynthesis > RNA polymerase II-dependent transcription > transcription initiation > TFIIh basal transcription factor complex > CAK kinase module > cyclin component (1); RNA biosynthesis > RNA polymerase II-dependent transcription > transcription initiation > TFIIh basal transcription factor complex > CAK kinase module > cyclin-dependent kinase component (1); RNA biosynthesis > RNA polymerase II-dependent transcription > transcription initiation > TFIIh basal transcription factor complex > CAK kinase module > scaffolding component TFB3 (1)
